MapMan bin: RNA biosynthesis > organelle machinery
Species: Asparagus officinalis
Database: MapMan bin assignment (PLAZA 5.0)
Identifier: 15.6
Parent bin: RNA biosynthesis
Child terms with annotated genes: RNA biosynthesis > organelle machinery > RNA polymerase activities (35); RNA biosynthesis > organelle machinery > transcriptional regulation (38)

RNA biosynthesis > organelle machinery > RNA polymerase activities (35):
evm.TU.AsparagusV1_04.515.V1.1 evm.TU.AsparagusV1_05.1995.V1.1 evm.TU.AsparagusV1_04.3477.V1.1 evm.TU.AsparagusV1_Unassigned.850.V1.1 evm.TU.AsparagusV1_Unassigned.105.V1.1 evm.TU.AsparagusV1_07.142.V1.1 evm.TU.AsparagusV1_06.1973.V1.1 evm.TU.AsparagusV1_05.2884.V1.1 evm.TU.AsparagusV1_05.2379.V1.1 evm.TU.AsparagusV1_04.122.V1.1 evm.TU.AsparagusV1_09.1649.V1.1 evm.TU.AsparagusV1_04.1025.V1.1 evm.TU.AsparagusV1_06.928.V1.1 evm.TU.AsparagusV1_07.2214.V1.1 evm.TU.AsparagusV1_08.1613.V1.1 evm.TU.AsparagusV1_05.3177.V1.1 evm.TU.AsparagusV1_07.58.V1.1 evm.TU.AsparagusV1_04.254.V1.1 evm.TU.AsparagusV1_07.2213.V1.1 evm.TU.AsparagusV1_04.1601.V1.1 evm.TU.AsparagusV1_06.1428.V1.1 evm.TU.AsparagusV1_09.223.V1.1 evm.TU.AsparagusV1_08.2240.V1.1 evm.TU.AsparagusV1_01.3297.V1.1 evm.TU.AsparagusV1_Unassigned.165.V1.1
evm.TU.AsparagusV1_04.334.V1.1 evm.TU.AsparagusV1_01.24.V1.1 evm.TU.AsparagusV1_10.125.V1.1 evm.TU.AsparagusV1_Unassigned.219.V1.1 evm.TU.AsparagusV1_10.1310.V1.1 evm.TU.AsparagusV1_05.2485.V1.1 evm.TU.AsparagusV1_10.712.V1.1 evm.TU.AsparagusV1_Unassigned.218.V1.1 evm.TU.AsparagusV1_07.3451.V1.1 evm.TU.AsparagusV1_08.2278.V1.1

RNA biosynthesis > organelle machinery > transcriptional regulation (38):
evm.TU.AsparagusV1_01.1179.V1.1 evm.TU.AsparagusV1_01.3081.V1.1 evm.TU.AsparagusV1_01.3369.V1.1 evm.TU.AsparagusV1_01.3370.V1.1 evm.TU.AsparagusV1_02.1010.V1.1 evm.TU.AsparagusV1_03.134.V1.1 evm.TU.AsparagusV1_03.135.V1.1 evm.TU.AsparagusV1_03.706.V1.1 evm.TU.AsparagusV1_04.1768.V1.1 evm.TU.AsparagusV1_04.852.V1.1 evm.TU.AsparagusV1_05.1577.V1.1 evm.TU.AsparagusV1_05.2953.V1.1 evm.TU.AsparagusV1_05.3568.V1.1 evm.TU.AsparagusV1_06.1968.V1.1 evm.TU.AsparagusV1_06.331.V1.1 evm.TU.AsparagusV1_07.3441.V1.1 evm.TU.AsparagusV1_07.3550.V1.1 evm.TU.AsparagusV1_07.910.V1.1 evm.TU.AsparagusV1_08.1086.V1.1 evm.TU.AsparagusV1_08.2190.V1.1 evm.TU.AsparagusV1_08.2238.V1.1 evm.TU.AsparagusV1_08.2321.V1.1 evm.TU.AsparagusV1_08.2377.V1.1 evm.TU.AsparagusV1_08.2378.V1.1 evm.TU.AsparagusV1_08.3555.V1.1
evm.TU.AsparagusV1_08.53.V1.1 evm.TU.AsparagusV1_08.65.V1.1 evm.TU.AsparagusV1_08.831.V1.1 evm.TU.AsparagusV1_09.1587.V1.1 evm.TU.AsparagusV1_09.391.V1.1 evm.TU.AsparagusV1_10.1061.V1.1 evm.TU.AsparagusV1_10.125.V1.1 evm.TU.AsparagusV1_Unassigned.1097.V1.1 evm.TU.AsparagusV1_Unassigned.28.V1.1 evm.TU.AsparagusV1_Unassigned.29.V1.1 evm.TU.AsparagusV1_Unassigned.594.V1.1 evm.TU.AsparagusV1_Unassigned.766.V1.1 evm.TU.AsparagusV1_Unassigned.833.V1.1
